Organism: Micromonas commoda
Source: MapMan bin assignment (PLAZA 5.0)

Component LHCa1 (1):
MCO01G670

Component LHCa3 (1):
MCO09G630

MapMan bin: Photosynthesis > photophosphorylation > photosystem I > LHC-I complex
Identifier: 1.1.4.1
Parent bin: Photosynthesis > photophosphorylation > photosystem I
Child terms with annotated genes: Photosynthesis > photophosphorylation > photosystem I > LHC-I complex > component LHCa1 (1); Photosynthesis > photophosphorylation > photosystem I > LHC-I complex > component LHCa3 (1)
